Organism: Anthoceros agrestis
Source: MapMan bin assignment (PLAZA 5.0)

Genes assigned to this bin (1):
- AagrBONN_evm.TU.Sc2ySwM_344.2406

MapMan bin: Protein modification > glycosylation > O-linked glycosylation > hydroxyproline O-linked glycosylation > arabinosyltransferase (XEG113)
Identifier: 18.1.2.1.3
Parent bin: Protein modification > glycosylation > O-linked glycosylation > hydroxyproline O-linked glycosylation
